A KEGG organism pathway
Organism: Mesoplasma entomophilum (Prokaryotes > Bacteria > Mycoplasmatota > Mesoplasma)
The steps and any description are KEGG's general ones. This genome's genes are matched to them by orthology.
Only part of this genome's gene assignments is listed here.

Reactions:
  Thiamin monophosphate => Thiamine. Thiamin monophosphate + H2O <=> Thiamine + Orthophosphate (R02135, EC 3.1.3.100). Catalysed by ribosome biogenesis GTPase / thiamine phosphate phosphatase: rsgA (CS528_01180).
  Thiamin diphosphate => Thiamin monophosphate. Thiamin diphosphate + H2O <=> Thiamin monophosphate + Orthophosphate (R00615, EC 3.6.1.-). Catalysed by ribosome biogenesis GTPase / thiamine phosphate phosphatase: rsgA.

The pathway described above: Thiamine metabolism - Mesoplasma entomophilum
KEGG pathway ment00730
Class: Metabolism > Metabolism of cofactors and vitamins
